One subsystem of Oribacterium_sp._NK2B42_[OrispNK2B42_FD]-draft (thh32/MiMiC2), a genome-scale metabolic model of Oribacterium sp. NK2B42: 4 reactions and 2 genes.

- dTDPglucose => H2O + dTDP-4-oxo-6-deoxy-D-glucose in the cytosol. dTDPglucose 4,6-hydro-lyase (EC 4.2.1.46), encoded by scaffold00001_244777_245760.
- H+ + 2-Oxoglutarate + CoA + dTDP-4-acetamido-4,6-dideoxy-D-glucose <=> L-Glutamate + Acetyl-CoA + dTDP-4-oxo-6-deoxy-D-glucose in the cytosol. dTDP-4-acetamido-4,6-dideoxy-D-glucose:2-oxoglutarate aminotransferase (EC 2.6.1.33), encoded by scaffold00001_263066_264145.
- 2-Oxoglutarate + dTDP-4-amino-4,6-dideoxy-D-glucose <=> L-Glutamate + dTDP-4-oxo-6-deoxy-D-glucose in the cytosol. dTDP-4-amino-4,6-dideoxy-D-glucose:2-oxoglutarate aminotransferase (EC 2.6.1.33), encoded by scaffold00001_263066_264145.
- 2-Oxoglutarate + dTDP-4-amino-4,6-dideoxy-D-galactose <=> L-Glutamate + dTDP-4-oxo-6-deoxy-D-glucose in the cytosol. dTDP-4-amino-4,6-dideoxy-D-galactose:2-oxoglutarate aminotransferase (EC 2.6.1.33), encoded by scaffold00001_263066_264145.

Subsystem: dTDP-N-acetylviosamine biosynthesis